L-isoleucine biosynthesis in Pseudochelatococcus contaminans

Class: Amino-acid biosynthesis. Proteins placed by automatic annotation (unreviewed entries).

Sub-pathway: 2-oxobutanoate from L-threonine
Step 1 of 1: threonine ammonia-lyase (EC 4.3.1.19). Genes: ilvA (FHS81_000573, A0A7W6EF10)
  L-threonine = 2-oxobutanoate + NH4(+) [RHEA:22108]

Sub-pathway: L-isoleucine from 2-oxobutanoate
Step 1 of 4: acetolactate synthase (EC 2.2.1.6). Genes: FHS81_002269 (A0A7W5Z4R5), FHS81_002270 (A0A7W5Z5P4)
  2 pyruvate + H(+) = (2S)-2-acetolactate + CO2 [RHEA:25249]
Step 2 of 4: ketol-acid reductoisomerase (NADP(+)) (EC 1.1.1.86); ketol-acid reductoisomerase [NAD(P)(+)] (EC 1.1.1.383). Genes: ilvC (FHS81_002267, A0A7W6EHH9)
  (2R)-2,3-dihydroxy-3-methylbutanoate + NADP(+) = (2S)-2-acetolactate + NADPH + H(+) [RHEA:22068]
  (2R,3R)-2,3-dihydroxy-3-methylpentanoate + NADP(+) = (S)-2-ethyl-2-hydroxy-3-oxobutanoate + NADPH + H(+) [RHEA:13493]
Step 3 of 4: dihydroxy-acid dehydratase (EC 4.2.1.9). Genes: ilvD (FHS81_002261, A0A7W5Z5D8)
  (2R)-2,3-dihydroxy-3-methylbutanoate = 3-methyl-2-oxobutanoate + H2O [RHEA:24809]
  (2R,3R)-2,3-dihydroxy-3-methylpentanoate = (S)-3-methyl-2-oxopentanoate + H2O [RHEA:27694]
Step 4 of 4: branched-chain-amino-acid transaminase (EC 2.6.1.42). Genes: ilvE (FHS81_001005, A0A7W5Z331)
  L-isoleucine + 2-oxoglutarate = (S)-3-methyl-2-oxopentanoate + L-glutamate [RHEA:24801]
  L-valine + 2-oxoglutarate = 3-methyl-2-oxobutanoate + L-glutamate [RHEA:24813]
  L-leucine + 2-oxoglutarate = 4-methyl-2-oxopentanoate + L-glutamate [RHEA:18321]
